Organism: Danionella cerebrum. Proteins placed by automatic annotation (unreviewed entries).

Sub-pathway: CTP from UDP
Step 2 of 2: CTP synthase (glutamine hydrolyzing) (EC 6.3.4.2). Genes: DNTS_005350 (A0A553MQX6), DNTS_029873 (A0A553RLK8)
  UTP + L-glutamine + ATP + H2O = CTP + L-glutamate + ADP + phosphate + 2 H(+) [RHEA:26426]

Pathway: CTP biosynthesis via de novo pathway (pyrimidine metabolism) in Danionella cerebrum.
